Lipids in Lutibacter profundi LP1
Subsystem of EMBL GEMs Lutibacter profundi LP1, a genome-scale metabolic model of Lutibacter profundi LP1. It holds 7 reactions and 7 genes.
The model file names no subsystems; reactions are grouped by the subsystem or pathway that their identifiers have in BiGG, VMH, KEGG or MetaCyc, so a group may be only a fragment of its pathway.

1. Acetyl CoA C acyltransferase  decanoyl CoA, EC 2.3.1.16
   Acetyl-CoA + Decanoyl CoA <-> 3-Oxododecanoyl-CoA + CoA  (cytosol)
   Genes: WP_068211152.1

2. Acetyl CoA C acyltransferase  dodecanoyl CoA
   Acetyl-CoA + Dodecanoyl CoA n C120CoA <-> 3-Oxotetradecanoyl-CoA + CoA  (cytosol)
   Genes: WP_068211152.1

3. Acyl CoA dehydrogenase  2 methylbutnoyl CoA, EC 1.3.99.2
   O2 + 2 2-Methylbutanoyl-CoA -> 2 H2O + 2 Trans-2-Methylbut-2-enoyl-CoA  (cytosol)
   Genes: WP_068206660.1 or WP_068211149.1

4. Acyl CoA dehydrogenase  decanoyl CoA, EC 1.1.1, 1.3.99.3
   NAD+ + Decanoyl CoA <-> Trans-Dec-2-enoyl-CoA + H+ + NADH  (cytosol)
   Genes: WP_068210755.1

5. Acyl CoA dehydrogenase  dodecanoyl CoA
   NAD+ + Dodecanoyl CoA n C120CoA <-> H+ + NADH + Trans Dodec 2 enoyl CoA  (cytosol)
   Genes: WP_068210755.1

6. 3 hydroxyacyl CoA dehydrogenase
   NAD+ + 3-Hydroxy-2-methylpropanoate -> H+ + NADH + S Methylmalonate semialdehyde  (cytosol)
   Genes: WP_068211158.1

7. B-ketoacyl synthetase (n-C14:0), EC 2.3.1.41
   Acetyl-CoA + 17 H+ + 6 Malonyl-CoA + 12 NADPH -> 6 CO2 + 7 CoA + 5 H2O + 12 NADP+ + Tetradecanoate (n-C14:0)  (cytosol)
   Genes: WP_068209178.1 and WP_068210849.1